methylglyoxal degradation I in Roseitalea porphyridii
Subsystem of Roseitalea-porphyridii (paromita98/RECONSTRUCTION-OF-GENOME-SCALE-METABOLIC-MODEL), a genome-scale metabolic model of Roseitalea porphyridii. It holds 3 reactions and 2 genes.

1. (R)-S-Lactoylglutathione hydrolase (rxn01274_c0), EC 3.1.2.6, 3.1.2.8
   H2O + (R)-S-Lactoylglutathione => H+ + GSH + D-Lactate  (cytosol)
   Genes: NZ_CP036532_1_121202_120447 or NZ_CP036532_1_2807967_2807344
   KEGG R01736; MetaNetX MNXR100353

2. (R)-S-Lactoylglutathione methylglyoxal-lyase (isomerizing) (rxn01834_c0), EC 4.4.1.5
   (R)-S-Lactoylglutathione <=> GSH + 2-Oxopropanal  (cytosol)
   KEGG R02530; MetaNetX MNXR100355

3. S-(2-Hydroxyacyl)glutathione hydrolase (rxn06584_c0), EC 3.1.2.6, 3.1.2.8
   H2O + S-(2-Hydroxyacyl)glutathione => GSH + 2-Hydroxy carboxylate  (cytosol)
   Genes: NZ_CP036532_1_121202_120447 or NZ_CP036532_1_2807967_2807344
   KEGG R04090; MetaNetX MNXR108648